Urochloa humidicola (part 2 of 16)

GH13
  UROHUM1_LOCUS107095 [CAN6279891.1]
  UROHUM1_LOCUS4922 [CAN6167201.1]
  UROHUM1_LOCUS35850 [CAN6207061.1]
  UROHUM1_LOCUS235077 [CAN6409636.1]
  UROHUM1_LOCUS189520 (fragment) [CAN6363896.1]
  UROHUM1_LOCUS99492 (fragment) [CAN6272152.1]
  UROHUM1_LOCUS97726 [CAN6270339.1]
  UROHUM1_LOCUS76372 [CAN6248459.1]
  UROHUM1_LOCUS58537 (fragment) [CAN6230085.1]
  UROHUM1_LOCUS23387 (fragment) [CAN6193831.1]
  UROHUM1_LOCUS15663 (fragment) [CAN6178126.1]
  UROHUM1_LOCUS94974 [CAN6267458.1]
  UROHUM1_LOCUS65019 [CAN6236703.1]
  UROHUM1_LOCUS172666 (fragment) [CAN6346971.1]
  UROHUM1_LOCUS261309 (fragment) [CAN6436267.1]
  UROHUM1_LOCUS91920 (fragment) [CAN6264350.1]
  UROHUM1_LOCUS78517 [CAN6250709.1]
  UROHUM1_LOCUS97222 [CAN6269804.1]
  UROHUM1_LOCUS227688 [CAN6402016.1]
  UROHUM1_LOCUS35491 (fragment) [CAN6206697.1]
  UROHUM1_LOCUS25224 [CAN6196186.1]
  UROHUM1_LOCUS241917 [CAN6416585.1]
  UROHUM1_LOCUS33481 [CAN6204666.1]
  UROHUM1_LOCUS29772 [CAN6200908.1]
  UROHUM1_LOCUS70048 [CAN6241902.1]
  UROHUM1_LOCUS80966 [CAN6253168.1]
  UROHUM1_LOCUS15662 (fragment) [CAN6178124.1]
  UROHUM1_LOCUS11222 [CAN6173582.1]
  UROHUM1_LOCUS213851 [CAN6387912.1]
  UROHUM1_LOCUS20013 [CAN6182529.1]
  UROHUM1_LOCUS59542 [CAN6231117.1]
  UROHUM1_LOCUS48638 [CAN6220097.1]
  UROHUM1_LOCUS222868 [CAN6397058.1]
  UROHUM1_LOCUS12257 (fragment) [CAN6174649.1]
  UROHUM1_LOCUS35852 (fragment) [CAN6207063.1]
  UROHUM1_LOCUS46542 (fragment) [CAN6217924.1]
  UROHUM1_LOCUS222145 [CAN6396347.1]
  UROHUM1_LOCUS235881 [CAN6410443.1]
  UROHUM1_LOCUS67598 [CAN6239322.1]
  UROHUM1_LOCUS261017 [CAN6435965.1]
  UROHUM1_LOCUS39676 [CAN6210922.1]
  UROHUM1_LOCUS154370 (fragment) [CAN6328374.1]
  UROHUM1_LOCUS254988 [CAN6429865.1]
  UROHUM1_LOCUS46540 [CAN6217922.1]
  UROHUM1_LOCUS88289 [CAN6260643.1]
  UROHUM1_LOCUS89291 (fragment) [CAN6261675.1]
  UROHUM1_LOCUS49077 [CAN6220538.1]
  UROHUM1_LOCUS39673 (fragment) [CAN6210919.1]
  UROHUM1_LOCUS85689 [CAN6258012.1]
  UROHUM1_LOCUS14847 [CAN6177286.1]
  UROHUM1_LOCUS260293 [CAN6435245.1]
  UROHUM1_LOCUS99493 (fragment) [CAN6272153.1]
  UROHUM1_LOCUS63221 [CAN6234885.1]
  UROHUM1_LOCUS261016 [CAN6435964.1]
  UROHUM1_LOCUS84814 (fragment) [CAN6257140.1]
  UROHUM1_LOCUS53226 [CAN6224688.1]
  UROHUM1_LOCUS235882 [CAN6410444.1]
  UROHUM1_LOCUS4923 (fragment) [CAN6167202.1]
  UROHUM1_LOCUS227100 [CAN6401421.1]
  UROHUM1_LOCUS249031 [CAN6423815.1]
  UROHUM1_LOCUS23386 [CAN6193829.1]
  UROHUM1_LOCUS14370 [CAN6176802.1]
  UROHUM1_LOCUS24215 [CAN6195153.1]
  UROHUM1_LOCUS1734 (fragment) [CAN6163998.1]
  UROHUM1_LOCUS222871 [CAN6397060.1]
  UROHUM1_LOCUS29395 (fragment) [CAN6200526.1]
  UROHUM1_LOCUS61688 [CAN6233320.1]
  UROHUM1_LOCUS73965 [CAN6245985.1]
  UROHUM1_LOCUS46541 (fragment) [CAN6217923.1]
  UROHUM1_LOCUS82712 [CAN6254953.1]
  UROHUM1_LOCUS44720 (fragment) [CAN6216082.1]
  UROHUM1_LOCUS89815 [CAN6262200.1]
  UROHUM1_LOCUS12175 [CAN6174566.1]
  UROHUM1_LOCUS227687 [CAN6402015.1]
  UROHUM1_LOCUS241916 [CAN6416584.1]
  UROHUM1_LOCUS14846 [CAN6177284.1]
  UROHUM1_LOCUS101587 [CAN6274320.1]
  UROHUM1_LOCUS39675 [CAN6210921.1]
  UROHUM1_LOCUS213850 [CAN6387911.1]
  UROHUM1_LOCUS102808 [CAN6275559.1]
  UROHUM1_LOCUS35851 (fragment) [CAN6207062.1]
  UROHUM1_LOCUS254987 [CAN6429864.1]
  UROHUM1_LOCUS56464 [CAN6227965.1]
  UROHUM1_LOCUS5012 (fragment) [CAN6167296.1]
  UROHUM1_LOCUS469 [CAN6162732.1]
  UROHUM1_LOCUS960 [CAN6163224.1]
  UROHUM1_LOCUS249030 [CAN6423814.1]
  UROHUM1_LOCUS33478 (fragment) [CAN6204663.1]
GH14
  UROHUM1_LOCUS51821 [CAN6223274.1]
  UROHUM1_LOCUS144485 [CAN6318224.1]
  UROHUM1_LOCUS117631 [CAN6290719.1]
  UROHUM1_LOCUS26782 (fragment) [CAN6197762.1]
  UROHUM1_LOCUS112742 [CAN6285734.1]
  UROHUM1_LOCUS98664 (fragment) [CAN6271307.1]
  UROHUM1_LOCUS21993 [CAN6185723.1]
  UROHUM1_LOCUS28230 [CAN6199293.1]
  UROHUM1_LOCUS151320 (fragment) [CAN6325223.1]
  UROHUM1_LOCUS38879 [CAN6210114.1]
  UROHUM1_LOCUS127601 [CAN6300913.1]
  UROHUM1_LOCUS34454 [CAN6205648.1]
  UROHUM1_LOCUS253436 [CAN6428294.1]
  UROHUM1_LOCUS28231 [CAN6199294.1]
  UROHUM1_LOCUS121120 [CAN6294232.1]
  UROHUM1_LOCUS21131 (fragment) [CAN6183665.1]
  UROHUM1_LOCUS109950 [CAN6282839.1]
  UROHUM1_LOCUS29066 [CAN6200181.1]
  UROHUM1_LOCUS131482 [CAN6304942.1]
  UROHUM1_LOCUS48403 [CAN6219849.1]
  UROHUM1_LOCUS132365 [CAN6305822.1]
  UROHUM1_LOCUS13290 [CAN6175694.1]
  UROHUM1_LOCUS133145 [CAN6306637.1]
  UROHUM1_LOCUS150644 [CAN6324525.1]
  UROHUM1_LOCUS65319 [CAN6237015.1]
  UROHUM1_LOCUS81647 [CAN6253872.1]
  UROHUM1_LOCUS13289 [CAN6175693.1]
  UROHUM1_LOCUS263557 [CAN6438553.1]
  UROHUM1_LOCUS47690 [CAN6219114.1]
  UROHUM1_LOCUS138245 [CAN6311853.1]
  UROHUM1_LOCUS137276 [CAN6310879.1]
  UROHUM1_LOCUS139118 [CAN6312765.1]
  UROHUM1_LOCUS9615 [CAN6171960.1]
  UROHUM1_LOCUS21132 [CAN6183666.1]
  UROHUM1_LOCUS220627 [CAN6394850.1]
  UROHUM1_LOCUS70990 [CAN6242909.1]
  UROHUM1_LOCUS215916 (fragment) [CAN6390025.1]
  UROHUM1_LOCUS40638 [CAN6211887.1]
  UROHUM1_LOCUS110032 [CAN6282920.1]
  UROHUM1_LOCUS14150 [CAN6176565.1]
  UROHUM1_LOCUS149920 (fragment) [CAN6323800.1]
  UROHUM1_LOCUS247297 [CAN6422098.1]
  UROHUM1_LOCUS145415 [CAN6319136.1]
  UROHUM1_LOCUS125877 (fragment) [CAN6299163.1]
  UROHUM1_LOCUS121978 [CAN6295102.1]
  UROHUM1_LOCUS229844 [CAN6404220.1]
  UROHUM1_LOCUS34453 [CAN6205647.1]
  UROHUM1_LOCUS126809 [CAN6300094.1]
  UROHUM1_LOCUS41389 [CAN6212644.1]
  UROHUM1_LOCUS32669 [CAN6203847.1]
  UROHUM1_LOCUS92058 [CAN6264494.1]
  UROHUM1_LOCUS6001 [CAN6168311.1]
  UROHUM1_LOCUS104672 [CAN6277446.1]
  UROHUM1_LOCUS42724 [CAN6214019.1]
  UROHUM1_LOCUS54963 [CAN6226473.1]
  UROHUM1_LOCUS75274 [CAN6247320.1]
  UROHUM1_LOCUS5999 [CAN6168309.1]
  UROHUM1_LOCUS240203 [CAN6414860.1]
  UROHUM1_LOCUS6843 [CAN6169162.1]
  UROHUM1_LOCUS233417 [CAN6407967.1]
  UROHUM1_LOCUS98665 (fragment) [CAN6271308.1]
  UROHUM1_LOCUS40639 [CAN6211888.1]
  UROHUM1_LOCUS110990 [CAN6283879.1]
  UROHUM1_LOCUS123396 [CAN6296585.1]
  UROHUM1_LOCUS3838 [CAN6166116.1]
  UROHUM1_LOCUS134548 [CAN6308085.1]
  UROHUM1_LOCUS35194 [CAN6206398.1]
  UROHUM1_LOCUS114985 (fragment) [CAN6288031.1]
  UROHUM1_LOCUS128992 [CAN6302354.1]
  UROHUM1_LOCUS147676 [CAN6321514.1]
  UROHUM1_LOCUS140398 [CAN6314099.1]
  UROHUM1_LOCUS120195 [CAN6293314.1]
  UROHUM1_LOCUS17435 [CAN6179940.1]
  UROHUM1_LOCUS146241 (fragment) [CAN6319994.1]
  UROHUM1_LOCUS75278 [CAN6247323.1]
  UROHUM1_LOCUS116384 (fragment) [CAN6289447.1]
  UROHUM1_LOCUS58639 [CAN6230190.1]
  UROHUM1_LOCUS115700 [CAN6288740.1]
  UROHUM1_LOCUS47688 [CAN6219112.1]
GH16
  UROHUM1_LOCUS213022 [CAN6387092.1]
  UROHUM1_LOCUS1669 [CAN6163932.1]
  UROHUM1_LOCUS254246 [CAN6429108.1]
  UROHUM1_LOCUS11075 [CAN6173430.1]
  UROHUM1_LOCUS207540 [CAN6381429.1]
  UROHUM1_LOCUS78985 (fragment) [CAN6251181.1]
  UROHUM1_LOCUS72003 [CAN6243952.1]
  UROHUM1_LOCUS91272 [CAN6263685.1]
  UROHUM1_LOCUS241156 [CAN6415814.1]
  UROHUM1_LOCUS146964 [CAN6320759.1]
  UROHUM1_LOCUS96853 [CAN6269405.1]
  UROHUM1_LOCUS226815 [CAN6401134.1]
  UROHUM1_LOCUS221846 [CAN6396057.1]
  UROHUM1_LOCUS213028 [CAN6387096.1]
  UROHUM1_LOCUS59700 [CAN6231282.1]
  UROHUM1_LOCUS47629 [CAN6219047.1]
  UROHUM1_LOCUS121296 (fragment) [CAN6294408.1]
  UROHUM1_LOCUS226935 [CAN6401255.1]
  UROHUM1_LOCUS35592 [CAN6206802.1]
  UROHUM1_LOCUS221831 [CAN6396042.1]
  UROHUM1_LOCUS13230 [CAN6175630.1]
  UROHUM1_LOCUS205422 [CAN6379349.1]
  UROHUM1_LOCUS104277 [CAN6277047.1]
  UROHUM1_LOCUS260017 [CAN6434968.1]
  UROHUM1_LOCUS8099 [CAN6170440.1]
  UROHUM1_LOCUS19692 [CAN6182200.1]
  UROHUM1_LOCUS212901 [CAN6386974.1]
  UROHUM1_LOCUS226823 [CAN6401142.1]
  UROHUM1_LOCUS40360 [CAN6211605.1]
  UROHUM1_LOCUS241260 [CAN6415922.1]
  UROHUM1_LOCUS123665 [CAN6296868.1]
  UROHUM1_LOCUS5939 [CAN6168249.1]
  UROHUM1_LOCUS14516 [CAN6176951.1]
  UROHUM1_LOCUS234765 [CAN6409322.1]
  UROHUM1_LOCUS117010 [CAN6290084.1]
  UROHUM1_LOCUS23075 [CAN6193183.1]
  UROHUM1_LOCUS14515 [CAN6176950.1]
  UROHUM1_LOCUS23077 [CAN6193189.1]
  UROHUM1_LOCUS221839 [CAN6396050.1]
  UROHUM1_LOCUS36893 [CAN6208116.1]
  UROHUM1_LOCUS254239 [CAN6429101.1]
  UROHUM1_LOCUS77887 [CAN6250040.1]
  UROHUM1_LOCUS132512 [CAN6305975.1]
  UROHUM1_LOCUS251473 (fragment) [CAN6426308.1]
  UROHUM1_LOCUS105496 [CAN6278274.1]
  UROHUM1_LOCUS35591 [CAN6206801.1]
  UROHUM1_LOCUS79004 [CAN6251198.1]
  UROHUM1_LOCUS113108 [CAN6286127.1]
  UROHUM1_LOCUS93076 (fragment) [CAN6265524.1]
  UROHUM1_LOCUS254243 [CAN6429105.1]
  UROHUM1_LOCUS140627 [CAN6314333.1]
  UROHUM1_LOCUS213011 [CAN6387081.1]
  UROHUM1_LOCUS241152 [CAN6415810.1]
  UROHUM1_LOCUS36892 [CAN6208115.1]
  UROHUM1_LOCUS128269 [CAN6301606.1]
  UROHUM1_LOCUS234771 [CAN6409328.1]
  UROHUM1_LOCUS91269 [CAN6263682.1]
  UROHUM1_LOCUS57926 (fragment) [CAN6229452.1]
  UROHUM1_LOCUS48785 [CAN6220247.1]
  UROHUM1_LOCUS58154 (fragment) [CAN6229690.1]
  UROHUM1_LOCUS226808 [CAN6401128.1]
  UROHUM1_LOCUS213018 [CAN6387088.1]
  UROHUM1_LOCUS88786 [CAN6261154.1]
  UROHUM1_LOCUS78114 [CAN6250281.1]
  UROHUM1_LOCUS241158 (fragment) [CAN6415816.1]
  UROHUM1_LOCUS44426 [CAN6215783.1]
  UROHUM1_LOCUS21074 [CAN6183605.1]
  UROHUM1_LOCUS72000 [CAN6243948.1]
  UROHUM1_LOCUS49810 [CAN6221282.1]
  UROHUM1_LOCUS226805 [CAN6401125.1]
  UROHUM1_LOCUS126948 [CAN6300241.1]
  UROHUM1_LOCUS98646 [CAN6271287.1]
  UROHUM1_LOCUS24147 [CAN6195086.1]
  UROHUM1_LOCUS24123 [CAN6195063.1]
  UROHUM1_LOCUS35895 (fragment) [CAN6207106.1]
  UROHUM1_LOCUS148042 [CAN6321902.1]
  UROHUM1_LOCUS104078 [CAN6276847.1]
  UROHUM1_LOCUS46200 [CAN6217571.1]
  UROHUM1_LOCUS254245 (fragment) [CAN6429107.1]
  UROHUM1_LOCUS609 [CAN6162877.1]
  UROHUM1_LOCUS234761 [CAN6409318.1]
  UROHUM1_LOCUS107517 [CAN6280318.1]
  UROHUM1_LOCUS254238 [CAN6429100.1]
  UROHUM1_LOCUS104658 [CAN6277433.1]
  UROHUM1_LOCUS45444 [CAN6216808.1]
  UROHUM1_LOCUS29813 (fragment) [CAN6200950.1]
  UROHUM1_LOCUS248126 [CAN6422927.1]
  UROHUM1_LOCUS226806 [CAN6401126.1]
  UROHUM1_LOCUS260131 [CAN6435086.1]
  UROHUM1_LOCUS57921 [CAN6229447.1]
  UROHUM1_LOCUS234770 [CAN6409327.1]
  UROHUM1_LOCUS99636 [CAN6272302.1]
  UROHUM1_LOCUS7564 [CAN6169898.1]
  UROHUM1_LOCUS35590 [CAN6206800.1]
  UROHUM1_LOCUS138145 [CAN6311748.1]
  UROHUM1_LOCUS104077 [CAN6276846.1]
  UROHUM1_LOCUS48787 [CAN6220249.1]
  UROHUM1_LOCUS221835 [CAN6396046.1]
  UROHUM1_LOCUS11851 [CAN6174233.1]
  UROHUM1_LOCUS29510 [CAN6200642.1]
  UROHUM1_LOCUS36452 [CAN6207677.1]
  UROHUM1_LOCUS77888 [CAN6250041.1]
  UROHUM1_LOCUS260005 [CAN6434956.1]
  UROHUM1_LOCUS105497 [CAN6278275.1]
  UROHUM1_LOCUS213021 (fragment) [CAN6387091.1]
  UROHUM1_LOCUS36437 [CAN6207662.1]
  UROHUM1_LOCUS202054 [CAN6376058.1]
  UROHUM1_LOCUS79010 [CAN6251202.1]
  UROHUM1_LOCUS48784 [CAN6220246.1]
  UROHUM1_LOCUS198201 [CAN6372266.1]
  UROHUM1_LOCUS14514 [CAN6176949.1]
  UROHUM1_LOCUS254241 [CAN6429103.1]
  UROHUM1_LOCUS93084 [CAN6265531.1]
  UROHUM1_LOCUS117809 [CAN6290900.1]
  UROHUM1_LOCUS49794 [CAN6221265.1]
  UROHUM1_LOCUS612 [CAN6162881.1]
  UROHUM1_LOCUS241151 [CAN6415809.1]
  UROHUM1_LOCUS44424 [CAN6215781.1]
  UROHUM1_LOCUS59685 (fragment) [CAN6231268.1]
  UROHUM1_LOCUS129249 [CAN6302622.1]
  UROHUM1_LOCUS129186 [CAN6302556.1]
  UROHUM1_LOCUS47395 [CAN6218804.1]
  UROHUM1_LOCUS75297 [CAN6247344.1]
  UROHUM1_LOCUS15598 [CAN6178058.1]
  UROHUM1_LOCUS66134 [CAN6237846.1]
  UROHUM1_LOCUS115833 [CAN6288887.1]
  UROHUM1_LOCUS115622 [CAN6288663.1]
  UROHUM1_LOCUS193689 [CAN6367926.1]
  UROHUM1_LOCUS147877 [CAN6321729.1]
  UROHUM1_LOCUS20842 [CAN6183371.1]
  UROHUM1_LOCUS234768 [CAN6409325.1]
  UROHUM1_LOCUS34387 [CAN6205580.1]
  UROHUM1_LOCUS234764 [CAN6409321.1]
  UROHUM1_LOCUS101197 [CAN6273902.1]
  UROHUM1_LOCUS78991 (fragment) [CAN6251187.1]
  UROHUM1_LOCUS104074 [CAN6276843.1]
  UROHUM1_LOCUS1687 [CAN6163948.1]
  UROHUM1_LOCUS66135 [CAN6237847.1]
  UROHUM1_LOCUS74440 [CAN6246479.1]
  UROHUM1_LOCUS234763 [CAN6409320.1]
  UROHUM1_LOCUS84176 (fragment) [CAN6256472.1]
  UROHUM1_LOCUS91510 [CAN6263935.1]
  UROHUM1_LOCUS24881 [CAN6195834.1]
  UROHUM1_LOCUS64493 [CAN6236165.1]
  UROHUM1_LOCUS248128 [CAN6422929.1]
  UROHUM1_LOCUS69009 [CAN6240796.1]
  UROHUM1_LOCUS16145 (fragment) [CAN6178627.1]
  UROHUM1_LOCUS35593 [CAN6206803.1]
  UROHUM1_LOCUS260010 [CAN6434961.1]
  UROHUM1_LOCUS7580 [CAN6169914.1]
GH16
  UROHUM1_LOCUS40577 [CAN6211825.1]
  UROHUM1_LOCUS11078 [CAN6173434.1]
  UROHUM1_LOCUS260016 [CAN6434967.1]
  UROHUM1_LOCUS104075 [CAN6276844.1]
  UROHUM1_LOCUS226810 (fragment) [CAN6401130.1]
  UROHUM1_LOCUS145328 [CAN6319047.1]
  UROHUM1_LOCUS62194 [CAN6233859.1]
  UROHUM1_LOCUS123772 (fragment) [CAN6296992.1]
  UROHUM1_LOCUS117862 [CAN6290953.1]
  UROHUM1_LOCUS77889 [CAN6250042.1]
  UROHUM1_LOCUS133825 [CAN6307341.1]
  UROHUM1_LOCUS112059 [CAN6285001.1]
  UROHUM1_LOCUS241160 [CAN6415818.1]
  UROHUM1_LOCUS221830 [CAN6396041.1]
  UROHUM1_LOCUS611 [CAN6162880.1]
  UROHUM1_LOCUS64496 [CAN6236168.1]
  UROHUM1_LOCUS57924 [CAN6229450.1]
  UROHUM1_LOCUS248250 (fragment) [CAN6423047.1]
  UROHUM1_LOCUS43111 [CAN6214419.1]
  UROHUM1_LOCUS29512 [CAN6200644.1]
  UROHUM1_LOCUS226813 [CAN6401132.1]
  UROHUM1_LOCUS96639 (fragment) [CAN6269178.1]
  UROHUM1_LOCUS140708 (fragment) [CAN6314414.1]
  UROHUM1_LOCUS73560 [CAN6245555.1]
  UROHUM1_LOCUS84404 (fragment) [CAN6256710.1]
  UROHUM1_LOCUS92038 [CAN6264473.1]
  UROHUM1_LOCUS44425 [CAN6215782.1]
  UROHUM1_LOCUS145580 (fragment) [CAN6319305.1]
  UROHUM1_LOCUS221836 (fragment) [CAN6396047.1]
  UROHUM1_LOCUS8100 [CAN6170441.1]
  UROHUM1_LOCUS112934 [CAN6285940.1]
  UROHUM1_LOCUS107710 (fragment) [CAN6280519.1]
  UROHUM1_LOCUS248140 [CAN6422941.1]
  UROHUM1_LOCUS610 [CAN6162879.1]
  UROHUM1_LOCUS96637 [CAN6269176.1]
  UROHUM1_LOCUS248119 [CAN6422922.1]
  UROHUM1_LOCUS8098 [CAN6170439.1]
  UROHUM1_LOCUS134730 [CAN6308279.1]
  UROHUM1_LOCUS241155 [CAN6415813.1]
  UROHUM1_LOCUS260013 (fragment) [CAN6434964.1]
  UROHUM1_LOCUS30368 [CAN6201517.1]
  UROHUM1_LOCUS65304 [CAN6237000.1]
  UROHUM1_LOCUS34170 [CAN6205359.1]
  UROHUM1_LOCUS248122 [CAN6422925.1]
  UROHUM1_LOCUS27938 [CAN6198991.1]
  UROHUM1_LOCUS78996 [CAN6251192.1]
  UROHUM1_LOCUS23078 [CAN6193191.1]
  UROHUM1_LOCUS70966 [CAN6242882.1]
  UROHUM1_LOCUS123600 [CAN6296801.1]
  UROHUM1_LOCUS234889 (fragment) [CAN6409451.1]
  UROHUM1_LOCUS121025 [CAN6294134.1]
  UROHUM1_LOCUS91273 [CAN6263686.1]
  UROHUM1_LOCUS134890 [CAN6308436.1]
  UROHUM1_LOCUS11077 [CAN6173433.1]
  UROHUM1_LOCUS234766 [CAN6409323.1]
  UROHUM1_LOCUS87878 [CAN6260210.1]
  UROHUM1_LOCUS15582 [CAN6178042.1]
  UROHUM1_LOCUS54037 [CAN6225513.1]
  UROHUM1_LOCUS260022 [CAN6434973.1]
  UROHUM1_LOCUS64494 [CAN6236166.1]
  UROHUM1_LOCUS81467 [CAN6253671.1]
  UROHUM1_LOCUS213024 [CAN6387094.1]
  UROHUM1_LOCUS260021 [CAN6434972.1]
  UROHUM1_LOCUS241159 [CAN6415817.1]
  UROHUM1_LOCUS28181 [CAN6199240.1]
  UROHUM1_LOCUS64492 [CAN6236164.1]
  UROHUM1_LOCUS11076 [CAN6173431.1]
  UROHUM1_LOCUS48786 [CAN6220248.1]
  UROHUM1_LOCUS260004 [CAN6434955.1]
  UROHUM1_LOCUS27167 (fragment) [CAN6198166.1]
  UROHUM1_LOCUS190808 [CAN6365123.1]
  UROHUM1_LOCUS84174 [CAN6256470.1]
  UROHUM1_LOCUS5770 [CAN6168070.1]
  UROHUM1_LOCUS2180 [CAN6164448.1]
  UROHUM1_LOCUS52896 [CAN6224361.1]
  UROHUM1_LOCUS2179 [CAN6164447.1]
  UROHUM1_LOCUS61272 [CAN6232866.1]
  UROHUM1_LOCUS81668 [CAN6253893.1]
  UROHUM1_LOCUS14513 [CAN6176948.1]
  UROHUM1_LOCUS196987 [CAN6371091.1]
  UROHUM1_LOCUS44427 [CAN6215784.1]
  UROHUM1_LOCUS138423 [CAN6312032.1]
  UROHUM1_LOCUS241162 [CAN6415820.1]
  UROHUM1_LOCUS69008 [CAN6240795.1]
  UROHUM1_LOCUS29509 [CAN6200641.1]
  UROHUM1_LOCUS30352 [CAN6201502.1]
  UROHUM1_LOCUS67267 [CAN6238990.1]
  UROHUM1_LOCUS260015 [CAN6434966.1]
  UROHUM1_LOCUS59697 [CAN6231280.1]
  UROHUM1_LOCUS140573 [CAN6314277.1]
  UROHUM1_LOCUS84171 [CAN6256467.1]
  UROHUM1_LOCUS106762 [CAN6279554.1]
  UROHUM1_LOCUS150777 [CAN6324666.1]
  UROHUM1_LOCUS95459 [CAN6267945.1]
  UROHUM1_LOCUS96636 [CAN6269175.1]
  UROHUM1_LOCUS126725 [CAN6300010.1]
  UROHUM1_LOCUS213010 [CAN6387080.1]
  UROHUM1_LOCUS221841 [CAN6396052.1]
  UROHUM1_LOCUS139777 [CAN6313455.1]
  UROHUM1_LOCUS234779 [CAN6409336.1]
  UROHUM1_LOCUS30807 [CAN6201954.1]
  UROHUM1_LOCUS96638 [CAN6269177.1]
  UROHUM1_LOCUS110896 [CAN6283782.1]
  UROHUM1_LOCUS221847 [CAN6396058.1]
  UROHUM1_LOCUS111161 (fragment) [CAN6284047.1]
  UROHUM1_LOCUS238264 (fragment) [CAN6412903.1]
  UROHUM1_LOCUS248129 (fragment) [CAN6422930.1]
  UROHUM1_LOCUS221972 [CAN6396176.1]
  UROHUM1_LOCUS91274 (fragment) [CAN6263687.1]
  UROHUM1_LOCUS84175 [CAN6256471.1]
  UROHUM1_LOCUS226822 [CAN6401141.1]
  UROHUM1_LOCUS113006 [CAN6286019.1]
  UROHUM1_LOCUS57925 [CAN6229451.1]
  UROHUM1_LOCUS122682 [CAN6295831.1]
  UROHUM1_LOCUS213030 [CAN6387098.1]
  UROHUM1_LOCUS102071 [CAN6274826.1]
  UROHUM1_LOCUS69007 [CAN6240794.1]
  UROHUM1_LOCUS248120 [CAN6422923.1]
  UROHUM1_LOCUS94563 [CAN6267037.1]
  UROHUM1_LOCUS4593 [CAN6166868.1]
  UROHUM1_LOCUS132285 [CAN6305743.1]
  UROHUM1_LOCUS254249 [CAN6429111.1]
  UROHUM1_LOCUS129346 [CAN6302731.1]
  UROHUM1_LOCUS99633 [CAN6272298.1]
  UROHUM1_LOCUS248132 [CAN6422933.1]
  UROHUM1_LOCUS43110 [CAN6214418.1]
  UROHUM1_LOCUS55418 [CAN6226920.1]
  UROHUM1_LOCUS226814 [CAN6401133.1]
  UROHUM1_LOCUS69231 [CAN6241023.1]
  UROHUM1_LOCUS254250 [CAN6429112.1]
  UROHUM1_LOCUS29508 [CAN6200640.1]
  UROHUM1_LOCUS248139 [CAN6422940.1]
  UROHUM1_LOCUS134795 [CAN6308339.1]
  UROHUM1_LOCUS221840 [CAN6396051.1]
  UROHUM1_LOCUS241168 [CAN6415826.1]
  UROHUM1_LOCUS234778 [CAN6409335.1]
  UROHUM1_LOCUS39392 [CAN6210630.1]
  UROHUM1_LOCUS248130 (fragment) [CAN6422931.1]
  UROHUM1_LOCUS213031 [CAN6387099.1]
  UROHUM1_LOCUS254329 [CAN6429191.1]
  UROHUM1_LOCUS12992 [CAN6175394.1]
  UROHUM1_LOCUS150569 [CAN6324449.1]
  UROHUM1_LOCUS23076 [CAN6193185.1]
GH17
  UROHUM1_LOCUS56507 [CAN6228013.1]
  UROHUM1_LOCUS103100 [CAN6275856.1]
  UROHUM1_LOCUS150385 [CAN6324263.1]
  UROHUM1_LOCUS242734 (fragment) [CAN6417425.1]
  UROHUM1_LOCUS236886 [CAN6411487.1]
  UROHUM1_LOCUS59194 [CAN6230758.1]
  UROHUM1_LOCUS82759 (fragment) [CAN6255006.1]
  UROHUM1_LOCUS230105 [CAN6404489.1]
  UROHUM1_LOCUS168080 [CAN6342235.1]
  UROHUM1_LOCUS159230 [CAN6333292.1]
  UROHUM1_LOCUS223156 [CAN6397358.1]
  UROHUM1_LOCUS151613 (fragment) [CAN6325514.1]
  UROHUM1_LOCUS223149 (fragment) [CAN6397351.1]
  UROHUM1_LOCUS208549 [CAN6382449.1]
  UROHUM1_LOCUS255807 [CAN6430696.1]
  UROHUM1_LOCUS216167 [CAN6390277.1]
  UROHUM1_LOCUS249537 [CAN6424329.1]
  UROHUM1_LOCUS167386 [CAN6341541.1]
  UROHUM1_LOCUS146917 [CAN6320708.1]
  UROHUM1_LOCUS250062 [CAN6424868.1]
  UROHUM1_LOCUS223150 (fragment) [CAN6397352.1]
  UROHUM1_LOCUS172761 [CAN6347071.1]
  UROHUM1_LOCUS255817 [CAN6430706.1]
  UROHUM1_LOCUS130310 [CAN6303733.1]
  UROHUM1_LOCUS249540 [CAN6424333.1]
  UROHUM1_LOCUS163692 (fragment) [CAN6337750.1]
  UROHUM1_LOCUS207151 [CAN6381050.1]
  UROHUM1_LOCUS242721 [CAN6417412.1]
  UROHUM1_LOCUS223152 [CAN6397354.1]
  UROHUM1_LOCUS12722 [CAN6175126.1]
  UROHUM1_LOCUS30296 [CAN6201444.1]
  UROHUM1_LOCUS120789 [CAN6293903.1]
  UROHUM1_LOCUS76418 [CAN6248510.1]
  UROHUM1_LOCUS197390 [CAN6371483.1]
  UROHUM1_LOCUS208554 [CAN6382454.1]
  UROHUM1_LOCUS25551 (fragment) [CAN6196513.1]
  UROHUM1_LOCUS159233 [CAN6333296.1]
  UROHUM1_LOCUS1252 [CAN6163520.1]
  UROHUM1_LOCUS202770 [CAN6376751.1]
  UROHUM1_LOCUS45014 [CAN6216373.1]
  UROHUM1_LOCUS124719 [CAN6297977.1]
  UROHUM1_LOCUS193008 [CAN6367266.1]
  UROHUM1_LOCUS65769 [CAN6237476.1]
  UROHUM1_LOCUS255842 [CAN6430731.1]
  UROHUM1_LOCUS36101 (fragment) [CAN6207316.1]
  UROHUM1_LOCUS99191 [CAN6271838.1]
  UROHUM1_LOCUS256321 [CAN6431214.1]
  UROHUM1_LOCUS112107 [CAN6285061.1]
  UROHUM1_LOCUS108748 [CAN6281604.1]
  UROHUM1_LOCUS243273 [CAN6417984.1]
  UROHUM1_LOCUS30020 [CAN6201163.1]
  UROHUM1_LOCUS224091 [CAN6398320.1]
  UROHUM1_LOCUS242741 [CAN6417432.1]
  UROHUM1_LOCUS140771 [CAN6314481.1]
  UROHUM1_LOCUS26385 [CAN6197358.1]
  UROHUM1_LOCUS180592 [CAN6355007.1]
  UROHUM1_LOCUS188367 [CAN6362757.1]
  UROHUM1_LOCUS181530 [CAN6355960.1]
  UROHUM1_LOCUS113980 [CAN6287009.1]
  UROHUM1_LOCUS230120 [CAN6404504.1]
  UROHUM1_LOCUS208550 (fragment) [CAN6382450.1]
  UROHUM1_LOCUS60288 [CAN6231885.1]
  UROHUM1_LOCUS223174 [CAN6397377.1]
  UROHUM1_LOCUS216137 [CAN6390247.1]
  UROHUM1_LOCUS216148 [CAN6390258.1]
  UROHUM1_LOCUS230121 [CAN6404505.1]
  UROHUM1_LOCUS22582 [CAN6191619.1]
  UROHUM1_LOCUS31538 [CAN6202700.1]
  UROHUM1_LOCUS249521 (fragment) [CAN6424313.1]
  UROHUM1_LOCUS34036 [CAN6205226.1]
  UROHUM1_LOCUS255822 [CAN6430711.1]
  UROHUM1_LOCUS216149 [CAN6390259.1]
  UROHUM1_LOCUS180390 [CAN6354807.1]
  UROHUM1_LOCUS208538 [CAN6382435.1]
  UROHUM1_LOCUS173291 [CAN6347601.1]
  UROHUM1_LOCUS176835 [CAN6351232.1]
  UROHUM1_LOCUS1589 [CAN6163852.1]
  UROHUM1_LOCUS100245 [CAN6272910.1]
  UROHUM1_LOCUS249533 (fragment) [CAN6424325.1]
  UROHUM1_LOCUS105944 [CAN6278729.1]
  UROHUM1_LOCUS230117 [CAN6404501.1]
  UROHUM1_LOCUS231054 [CAN6405485.1]
  UROHUM1_LOCUS126487 [CAN6299776.1]
  UROHUM1_LOCUS255818 [CAN6430707.1]
  UROHUM1_LOCUS158485 [CAN6332544.1]
  UROHUM1_LOCUS7142 [CAN6169472.1]
  UROHUM1_LOCUS260233 (fragment) [CAN6435185.1]
  UROHUM1_LOCUS17924 [CAN6180438.1]
  UROHUM1_LOCUS102852 [CAN6275604.1]
  UROHUM1_LOCUS176829 [CAN6351226.1]
  UROHUM1_LOCUS141738 [CAN6315463.1]
  UROHUM1_LOCUS242733 [CAN6417424.1]
  UROHUM1_LOCUS9965 [CAN6172317.1]
  UROHUM1_LOCUS47112 [CAN6218510.1]
  UROHUM1_LOCUS138870 [CAN6312496.1]
  UROHUM1_LOCUS222402 (fragment) [CAN6396585.1]
  UROHUM1_LOCUS223136 [CAN6397338.1]
  UROHUM1_LOCUS242735 (fragment) [CAN6417426.1]
  UROHUM1_LOCUS208552 [CAN6382452.1]
  UROHUM1_LOCUS17061 [CAN6179562.1]
  UROHUM1_LOCUS133787 (fragment) [CAN6307302.1]
  UROHUM1_LOCUS185869 [CAN6360321.1]
  UROHUM1_LOCUS112016 [CAN6284948.1]
  UROHUM1_LOCUS242737 [CAN6417428.1]
  UROHUM1_LOCUS223699 [CAN6397912.1]
  UROHUM1_LOCUS72598 [CAN6244548.1]
  UROHUM1_LOCUS2965 (fragment) [CAN6165242.1]
  UROHUM1_LOCUS45341 [CAN6216705.1]
  UROHUM1_LOCUS223148 [CAN6397350.1]
  UROHUM1_LOCUS230146 (fragment) [CAN6404530.1]
  UROHUM1_LOCUS52162 [CAN6223624.1]
  UROHUM1_LOCUS27649 [CAN6198683.1]
  UROHUM1_LOCUS122733 [CAN6295884.1]
  UROHUM1_LOCUS249522 (fragment) [CAN6424314.1]
  UROHUM1_LOCUS128318 [CAN6301656.1]
  UROHUM1_LOCUS139816 [CAN6313495.1]
  UROHUM1_LOCUS149249 (fragment) [CAN6323120.1]
  UROHUM1_LOCUS71540 [CAN6243476.1]
  UROHUM1_LOCUS145104 [CAN6318826.1]
  UROHUM1_LOCUS23695 [CAN6194461.1]
  UROHUM1_LOCUS242736 [CAN6417427.1]
  UROHUM1_LOCUS119184 [CAN6292311.1]
  UROHUM1_LOCUS110683 [CAN6283567.1]
  UROHUM1_LOCUS40627 (fragment) [CAN6211876.1]
  UROHUM1_LOCUS117051 [CAN6290125.1]
  UROHUM1_LOCUS43927 [CAN6215264.1]
  UROHUM1_LOCUS4160 [CAN6166445.1]
  UROHUM1_LOCUS230125 [CAN6404509.1]
  UROHUM1_LOCUS237276 [CAN6411882.1]
  UROHUM1_LOCUS63522 (fragment) [CAN6235189.1]
  UROHUM1_LOCUS154459 [CAN6328470.1]
  UROHUM1_LOCUS89860 [CAN6262250.1]
  UROHUM1_LOCUS24032 [CAN6194973.1]
  UROHUM1_LOCUS32309 [CAN6203480.1]
  UROHUM1_LOCUS76754 (fragment) [CAN6248855.1]
  UROHUM1_LOCUS236290 (fragment) [CAN6410856.1]
  UROHUM1_LOCUS66589 [CAN6238309.1]
  UROHUM1_LOCUS40228 [CAN6211472.1]
  UROHUM1_LOCUS223153 [CAN6397355.1]
  UROHUM1_LOCUS135424 [CAN6308999.1]
  UROHUM1_LOCUS158841 [CAN6332902.1]
  UROHUM1_LOCUS38522 [CAN6209754.1]
  UROHUM1_LOCUS260561 (fragment) [CAN6435508.1]
  UROHUM1_LOCUS163755 [CAN6337812.1]
  UROHUM1_LOCUS97682 [CAN6270292.1]
  UROHUM1_LOCUS186406 [CAN6360845.1]
  UROHUM1_LOCUS153768 [CAN6327755.1]
  UROHUM1_LOCUS15499 [CAN6177962.1]
  UROHUM1_LOCUS209127 [CAN6383072.1]
  UROHUM1_LOCUS230119 (fragment) [CAN6404503.1]
GH17
  UROHUM1_LOCUS209537 [CAN6383497.1]
  UROHUM1_LOCUS93635 [CAN6266088.1]
  UROHUM1_LOCUS122638 [CAN6295786.1]
  UROHUM1_LOCUS249535 [CAN6424327.1]
  UROHUM1_LOCUS159790 (fragment) [CAN6333856.1]
  UROHUM1_LOCUS221699 (fragment) [CAN6395915.1]
  UROHUM1_LOCUS172765 [CAN6347076.1]
  UROHUM1_LOCUS216635 [CAN6390744.1]
  UROHUM1_LOCUS180971 [CAN6355389.1]
  UROHUM1_LOCUS115434 [CAN6288476.1]
  UROHUM1_LOCUS176470 [CAN6350859.1]
  UROHUM1_LOCUS216147 [CAN6390257.1]
  UROHUM1_LOCUS148917 [CAN6322787.1]
  UROHUM1_LOCUS49717 [CAN6221190.1]
  UROHUM1_LOCUS185483 [CAN6359935.1]
  UROHUM1_LOCUS15158 [CAN6177615.1]
  UROHUM1_LOCUS163761 [CAN6337819.1]
  UROHUM1_LOCUS133878 [CAN6307398.1]
  UROHUM1_LOCUS63265 [CAN6234930.1]
  UROHUM1_LOCUS180968 [CAN6355385.1]
  UROHUM1_LOCUS255819 [CAN6430708.1]
  UROHUM1_LOCUS5490 [CAN6167777.1]
  UROHUM1_LOCUS137896 [CAN6311504.1]
  UROHUM1_LOCUS128234 [CAN6301570.1]
  UROHUM1_LOCUS20579 [CAN6183100.1]
  UROHUM1_LOCUS70001 [CAN6241853.1]
  UROHUM1_LOCUS223151 [CAN6397353.1]
  UROHUM1_LOCUS154071 [CAN6328071.1]
  UROHUM1_LOCUS163149 [CAN6337203.1]
  UROHUM1_LOCUS154463 [CAN6328475.1]
  UROHUM1_LOCUS49381 [CAN6220853.1]
  UROHUM1_LOCUS249536 [CAN6424328.1]
  UROHUM1_LOCUS53776 [CAN6225242.1]
  UROHUM1_LOCUS249534 (fragment) [CAN6424326.1]
  UROHUM1_LOCUS132069 [CAN6305530.1]
  UROHUM1_LOCUS34668 (fragment) [CAN6205866.1]
  UROHUM1_LOCUS208551 [CAN6382451.1]
  UROHUM1_LOCUS168083 [CAN6342238.1]
  UROHUM1_LOCUS242738 [CAN6417429.1]
  UROHUM1_LOCUS230670 [CAN6405084.1]
  UROHUM1_LOCUS249532 [CAN6424324.1]
  UROHUM1_LOCUS216146 [CAN6390256.1]
  UROHUM1_LOCUS255820 [CAN6430709.1]
  UROHUM1_LOCUS74729 [CAN6246764.1]
  UROHUM1_LOCUS242763 [CAN6417453.1]
  UROHUM1_LOCUS63523 [CAN6235190.1]
  UROHUM1_LOCUS135982 [CAN6309560.1]
  UROHUM1_LOCUS36371 [CAN6207593.1]
  UROHUM1_LOCUS86841 [CAN6259142.1]
  UROHUM1_LOCUS216150 [CAN6390260.1]
  UROHUM1_LOCUS163408 [CAN6337462.1]
  UROHUM1_LOCUS85326 [CAN6257646.1]
  UROHUM1_LOCUS159791 [CAN6333857.1]
  UROHUM1_LOCUS172370 [CAN6346661.1]
  UROHUM1_LOCUS92595 [CAN6265038.1]
  UROHUM1_LOCUS125057 [CAN6298322.1]
  UROHUM1_LOCUS105117 [CAN6277893.1]
  UROHUM1_LOCUS37656 [CAN6208881.1]
  UROHUM1_LOCUS168610 [CAN6342773.1]
  UROHUM1_LOCUS167701 [CAN6341851.1]
  UROHUM1_LOCUS185165 [CAN6359617.1]
  UROHUM1_LOCUS79576 [CAN6251772.1]
  UROHUM1_LOCUS142297 [CAN6316018.1]
  UROHUM1_LOCUS42339 [CAN6213610.1]
  UROHUM1_LOCUS7482 [CAN6169817.1]
  UROHUM1_LOCUS147013 [CAN6320810.1]
  UROHUM1_LOCUS250429 [CAN6425244.1]